Glyoxylate and dicarboxylate metabolism - Pseudomonas taetrolens
KEGG pathway ptae00630
Organism: Pseudomonas taetrolens (Prokaryotes > Bacteria > other Gammaproteobacteria > Pseudomonas)
Projected from a reference pathway through KEGG orthologs, so not all of it need apply to this organism.
Class: Metabolism > Carbohydrate metabolism

Glyoxylate cycle (module M00012, partly present):
Step 1: Acetyl-CoA + Oxaloacetate <=> Citrate. Citrate + CoA <=> Acetyl-CoA + H2O + Oxaloacetate (R00351, EC 2.3.3.1, 2.3.3.5). Catalysed by citrate synthase: gltA (NCTC10697_01469); 2-methylcitrate synthase: prpC (NCTC10697_01187).
Step 2: Citrate <=> cis-Aconitate. Citrate <=> cis-Aconitate + H2O (R01325, EC 4.2.1.3). Catalysed by aconitate hydratase: acnA (NCTC10697_01622); aconitate hydratase 2 / 2-methylisocitrate dehydratase: acnB (NCTC10697_03191).
Step 3: cis-Aconitate <=> Isocitrate. Isocitrate <=> cis-Aconitate + H2O (R01900, EC 4.2.1.3). Catalysed by aconitate hydratase: acnA; aconitate hydratase 2 / 2-methylisocitrate dehydratase: acnB.
Step 4: Isocitrate => Glyoxylate. Isocitrate <=> Succinate + Glyoxylate (R00479, EC 4.1.3.1). Catalysed by isocitrate/methylisocitrate lyase: aceA (NCTC10697_01516).
Step 5: Acetyl-CoA + Glyoxylate <=> (S)-Malate. (S)-Malate + CoA <=> Acetyl-CoA + H2O + Glyoxylate (R00472, EC 2.3.3.9). Catalysed by malate synthase: glcB (NCTC10697_00415), glcB-2 (NCTC10697_01919).
Step 6: (S)-Malate <=> Oxaloacetate. Reaction R00342. No gene is listed for this step.

Further reactions:
Acetyl-CoA => Acetoacetyl-CoA. 2 Acetyl-CoA <=> CoA + Acetoacetyl-CoA (R00238, EC 2.3.1.9). Catalysed by acetyl-CoA C-acetyltransferase: thlA1 (NCTC10697_01869), thlA_1 (NCTC10697_01895), bktB (NCTC10697_02607), thlA_2 (NCTC10697_03789), fadI (NCTC10697_03945).
(R)-3-Hydroxybutanoyl-CoA => Crotonoyl-CoA. (R)-3-Hydroxybutanoyl-CoA <=> Crotonoyl-CoA + H2O (R03027, EC 4.2.1.55). Catalysed by 3-hydroxybutyryl-CoA dehydratase: phaJ (NCTC10697_03354).
2-Phosphoglycolate => Glycolate. 2-Phosphoglycolate + H2O <=> Glycolate + Orthophosphate (R01334, EC 3.1.3.18). Catalysed by phosphoglycolate phosphatase: NCTC10697_00035, gph_1 (NCTC10697_00474), ppaX_2 (NCTC10697_01232).
Glycolate + Oxygen <=> Glyoxylate + Hydrogen peroxide (R00475, EC 1.1.3.15). Catalysed by glycolate dehydrogenase FAD-linked subunit: NCTC10697_01923; glycolate dehydrogenase FAD-binding subunit: glcE (NCTC10697_01922); glycolate dehydrogenase iron-sulfur subunit: glcF (NCTC10697_01921).
Hydrogen peroxide => Oxygen. 2 Hydrogen peroxide <=> Oxygen + 2 H2O (R00009, EC 1.11.1.6). Catalysed by catalase: katE (NCTC10697_00142), katA (NCTC10697_00547), srpA (NCTC10697_02017).
Glyoxylate + L-Glutamate => 2-Oxoglutarate + Glycine. Glycine + 2-Oxoglutarate <=> Glyoxylate + L-Glutamate (R00372, EC 2.6.1.-). Catalysed by 2-aminoadipate transaminase: lysN (NCTC10697_02905).
Glyoxylate => Glycine. L-Alanine + Glyoxylate <=> Pyruvate + Glycine (R00369, EC 2.6.1.-). Catalysed by 2-aminoadipate transaminase: lysN.
Glycine => L-Serine. 5,10-Methylenetetrahydrofolate + Glycine + H2O <=> Tetrahydrofolate + L-Serine (R00945, EC 2.1.2.1). Catalysed by glycine hydroxymethyltransferase: glyA2 (NCTC10697_00395), glyA (NCTC10697_00729).
Hydroxypyruvate => D-Glycerate. D-Glycerate + NAD+ <=> Hydroxypyruvate + NADH + H+ (R01388, EC 1.1.1.29, 1.1.1.81). Catalysed by glycerate dehydrogenase: hprA (NCTC10697_00826); glyoxylate/hydroxypyruvate/2-ketogluconate reductase: tkrA_2 (NCTC10697_03584).
Hydroxypyruvate => D-Glycerate. D-Glycerate + NADP+ <=> Hydroxypyruvate + NADPH + H+ (R01392, EC 1.1.1.79, 1.1.1.81). Catalysed by glyoxylate/hydroxypyruvate/2-ketogluconate reductase: tkrA_2.
Glycine => Ammonia. Glycine + Tetrahydrofolate + NAD+ <=> 5,10-Methylenetetrahydrofolate + Ammonia + CO2 + NADH + H+ (R01221, EC 1.4.1.27). Catalysed by glycine cleavage system P protein (glycine dehydrogenase): gcvP1 (NCTC10697_03389); dihydrolipoyl dehydrogenase: lpdG (NCTC10697_01477), lpdV (NCTC10697_02847); glycine cleavage system T protein (aminomethyltransferase): gcvT_1 (NCTC10697_03391), gcvT_2 (NCTC10697_04332); glycine cleavage system H protein: gcvH_1 (NCTC10697_03388), gcvH (NCTC10697_04331).
Glyoxylate => 2-Hydroxy-3-oxopropanoate. 2 Glyoxylate <=> 2-Hydroxy-3-oxopropanoate + CO2 (R00013, EC 4.1.1.47). Catalysed by tartronate-semialdehyde synthase: gcl (NCTC10697_02922).
Glycolaldehyde <=> Glycolate. Glycolaldehyde + NAD+ + H2O <=> Glycolate + NADH + H+ (R01333, EC 1.2.1.21). Catalysed by lactaldehyde dehydrogenase / glycolaldehyde dehydrogenase: aldA_1 (NCTC10697_01925).
Glycolate <=> Glyoxylate. Glycolate + NADP+ <=> Glyoxylate + NADPH + H+ (R00465, EC 1.1.1.79). Catalysed by glyoxylate/hydroxypyruvate/2-ketogluconate reductase: tkrA_2.
Glycolate => Glyoxylate. Glycolate + Acceptor <=> Glyoxylate + Reduced acceptor (R00476, EC 1.1.99.14). Catalysed by glycolate dehydrogenase FAD-linked subunit: NCTC10697_01923; glycolate dehydrogenase FAD-binding subunit: glcE; glycolate dehydrogenase iron-sulfur subunit: glcF.
Glycolate <=> Glyoxylate. Glycolate + NAD+ <=> Glyoxylate + NADH + H+ (R00717, EC 1.1.1.29). Catalysed by glycerate dehydrogenase: hprA.
L-Glutamate => L-Glutamine. ATP + L-Glutamate + Ammonia <=> ADP + Orthophosphate + L-Glutamine (R00253, EC 6.3.1.2). Catalysed by glutamine synthetase: puuA_1 (NCTC10697_00206), puuA_2 (NCTC10697_00209), puuA_3 (NCTC10697_01392), glnA3 (NCTC10697_03274), glnA (NCTC10697_04258).
Hydroxypyruvate <=> 2-Hydroxy-3-oxopropanoate (R01394, EC 5.3.1.22). Catalysed by hydroxypyruvate isomerase: hyi_1 (NCTC10697_02644), hyi_2 (NCTC10697_02923).
D-Glycerate <=> 2-Hydroxy-3-oxopropanoate. D-Glycerate + NAD+ <=> 2-Hydroxy-3-oxopropanoate + NADH + H+ (R01745, EC 1.1.1.60). Catalysed by 2-hydroxy-3-oxopropionate reductase: glxR (NCTC10697_02924), garR (NCTC10697_03292).
D-Glycerate <=> 2-Hydroxy-3-oxopropanoate. D-Glycerate + NADP+ <=> 2-Hydroxy-3-oxopropanoate + NADPH + H+ (R01747, EC 1.1.1.60). Catalysed by 2-hydroxy-3-oxopropionate reductase: glxR, garR.
D-Glycerate => 2-Phospho-D-glycerate. D-Glycerate + ATP <=> 2-Phospho-D-glycerate + ADP (R08572, EC 2.7.1.165). Catalysed by glycerate 2-kinase: glxK (NCTC10697_02236).
Acetate => Acetyl-CoA. ATP + Acetate + CoA <=> AMP + Diphosphate + Acetyl-CoA (R00235, EC 6.2.1.1). Catalysed by acetyl-CoA synthetase: acs (NCTC10697_01867), acsA_1 (NCTC10697_03329).
4-Hydroxy-2-oxoglutarate <=> Pyruvate + Glyoxylate (R00470, EC 4.1.3.42). Catalysed by 2-dehydro-3-deoxyphosphogluconate aldolase / (4S)-4-hydroxy-2-oxoglutarate aldolase: eda (NCTC10697_03358).
N-Formylderivatives => Formate. N-Formyl-L-glutamate + H2O <=> Formate + L-Glutamate (R00525, EC 3.5.1.68). Catalysed by N-formylglutamate deformylase: NCTC10697_04226.
N-Formylderivatives => Formate. 10-Formyltetrahydrofolate + H2O <=> Formate + Tetrahydrofolate (R00944, EC 3.5.1.10). Catalysed by formyltetrahydrofolate deformylase: purU2 (NCTC10697_00400), purU (NCTC10697_03233).

Compounds on the reference map, across all species:
Oxygen; CO2; Ammonia; Pyruvate; Acetyl-CoA; L-Glutamate; 2-Oxoglutarate; Hydrogen peroxide; Acetate; Oxaloacetate; Glycine; Succinate; Glyoxylate; Formate; L-Glutamine; L-Serine; Succinyl-CoA; Propanoyl-CoA; Glycerone phosphate; Butanoyl-CoA; (S)-Malate; Citrate; Glycolate; Hydroxypyruvate; 3-Phospho-D-glycerate; Oxalate; D-Glycerate; Glycolaldehyde; Isocitrate; Oxalyl-CoA; Acetoacetyl-CoA; cis-Aconitate; meso-Tartaric acid; 2-Phospho-D-glycerate; (S)-Methylmalonyl-CoA; Formyl-CoA; Crotonoyl-CoA; Pentanoyl-CoA; (R,R)-Tartaric acid; Dihydroxyfumarate; 2-Phosphoglycolate; 4-Hydroxy-2-oxoglutarate; 2-Hydroxy-3-oxopropanoate; D-Ribulose 1,5-bisphosphate; (R)-Methylmalonyl-CoA; Ethylene glycol; Mesaconate; 3-Ethylmalate; 3-Oxalomalate; 3-Propylmalate; Formyl phosphate; 2-Hydroxy-3-oxoadipate; 2-Hydroxy-3-oxosuccinate; trans-2,3-Epoxysuccinate; (R)-3-Hydroxybutanoyl-CoA; L-threo-3-Methylaspartate; L-Malyl-CoA; L-erythro-3-Methylmalyl-CoA; 2-Methylfumaryl-CoA; N-Formylderivatives; (2S)-Ethylmalonyl-CoA; (2S)-Methylsuccinyl-CoA; (2R)-Ethylmalonyl-CoA; D-Ribulose 1-phosphate

Modules complete in this genome:
Glycine cleavage system (M00621)

Related pathways:
Glycolysis / Gluconeogenesis; Citrate cycle (TCA cycle); Pentose phosphate pathway; Ascorbate and aldarate metabolism; Fatty acid degradation; Purine metabolism; Alanine, aspartate and glutamate metabolism; Glycine, serine and threonine metabolism; Pyruvate metabolism; Carbon fixation by Calvin cycle; Vitamin B6 metabolism; Nitrogen metabolism
